Pathway: Lysine biosynthesis - Methanothermus fervidus
KEGG pathway mfv00300
Organism: Methanothermus fervidus (Prokaryotes > Archaea > Methanobacteriota > Methanothermus)
Derived from the reference map by orthology, which does not show that the pathway is active here.
Class: Metabolism > Amino acid metabolism

## Lysine biosynthesis, DAP aminotransferase pathway, aspartate => lysine (module M00527, complete in this genome)
1. L-Aspartate => 4-Phospho-L-aspartate. ATP + L-Aspartate <=> ADP + 4-Phospho-L-aspartate (R00480, EC 2.7.2.4). Catalysed by aspartate kinase: Mfer_0677.
2. 4-Phospho-L-aspartate => L-Aspartate 4-semialdehyde. L-Aspartate 4-semialdehyde + Orthophosphate + NADP+ <=> 4-Phospho-L-aspartate + NADPH + H+ (R02291, EC 1.2.1.11). Catalysed by aspartate-semialdehyde dehydrogenase: Mfer_0674.
3. L-Aspartate 4-semialdehyde => (2S,4S)-4-Hydroxy-2,3,4,5-tetrahydrodipicolinate. L-Aspartate 4-semialdehyde + Pyruvate <=> (2S,4S)-4-Hydroxy-2,3,4,5-tetrahydrodipicolinate + H2O (R10147, EC 4.3.3.7). Catalysed by 4-hydroxy-tetrahydrodipicolinate synthase: Mfer_0676.
4. (2S,4S)-4-Hydroxy-2,3,4,5-tetrahydrodipicolinate => 2,3,4,5-Tetrahydrodipicolinate. 2,3,4,5-Tetrahydrodipicolinate + NAD+ + H2O <=> (2S,4S)-4-Hydroxy-2,3,4,5-tetrahydrodipicolinate + NADH + H+ (R04198, EC 1.17.1.8). Catalysed by 4-hydroxy-tetrahydrodipicolinate reductase: Mfer_0675. Alternatively: 2,3,4,5-Tetrahydrodipicolinate + NADP+ + H2O <=> (2S,4S)-4-Hydroxy-2,3,4,5-tetrahydrodipicolinate + NADPH + H+ (R04199, EC 1.17.1.8). Catalysed by 4-hydroxy-tetrahydrodipicolinate reductase: Mfer_0675.
5. 2,3,4,5-Tetrahydrodipicolinate <=> LL-2,6-Diaminoheptanedioate. LL-2,6-Diaminoheptanedioate + 2-Oxoglutarate <=> 2,3,4,5-Tetrahydrodipicolinate + L-Glutamate + H2O (R07613, EC 2.6.1.83). Catalysed by LL-diaminopimelate aminotransferase: Mfer_0901.
6. LL-2,6-Diaminoheptanedioate <=> meso-2,6-Diaminoheptanedioate (R02735, EC 5.1.1.7). Catalysed by diaminopimelate epimerase: Mfer_1004.
7. meso-2,6-Diaminoheptanedioate => L-Lysine. meso-2,6-Diaminoheptanedioate <=> L-Lysine + CO2 (R00451, EC 4.1.1.20). Catalysed by diaminopimelate decarboxylase: Mfer_1003.

## Further reactions
- 2-Oxoglutarate + Acetyl-CoA => (R)-2-Hydroxybutane-1,2,4-tricarboxylate. Acetyl-CoA + H2O + 2-Oxoglutarate <=> (R)-2-Hydroxybutane-1,2,4-tricarboxylate + CoA (R00271, EC 2.3.3.14). Catalysed by methanogen homocitrate synthase: 2-oxosuberate synthase (Mfer_0964).
- (R)-2-Hydroxybutane-1,2,4-tricarboxylate <=> (Z)-But-1-ene-1,2,4-tricarboxylate. (R)-2-Hydroxybutane-1,2,4-tricarboxylate <=> (Z)-But-1-ene-1,2,4-tricarboxylate + H2O (R03444, EC 4.2.1.114). Catalysed by methanogen homoaconitase large subunit: Mfer_0965; methanogen homoaconitase small subunit: Mfer_0205.
- (Z)-But-1-ene-1,2,4-tricarboxylate <=> Homoisocitrate. Homoisocitrate <=> (Z)-But-1-ene-1,2,4-tricarboxylate + H2O (R04371, EC 4.2.1.114). Catalysed by methanogen homoaconitase large subunit: Mfer_0965; methanogen homoaconitase small subunit: Mfer_0205.
- Homoisocitrate <=> 2-Oxoadipate. Homoisocitrate + NAD+ <=> 2-Oxoadipate + CO2 + NADH + H+ (R01934, EC 1.1.1.87). Catalysed by methanogen homoisocitrate dehydrogenase: Mfer_1273.
- N-Succinyl-2-L-amino-6-oxoheptanedioate <=> N-Succinyl-LL-2,6-diaminoheptanedioate. N-Succinyl-LL-2,6-diaminoheptanedioate + 2-Oxoglutarate <=> N-Succinyl-2-L-amino-6-oxoheptanedioate + L-Glutamate (R04475, EC 2.6.1.17). Catalysed by acetylornithine/N-succinyldiaminopimelate aminotransferase: Mfer_0532.
- meso-2,6-Diaminoheptanedioate => UDP-N-acetylmuramoyl-L-alanyl-gamma-D-glutamyl-meso-2,6-diaminopimelate. ATP + UDP-N-acetylmuramoyl-L-alanyl-D-glutamate + meso-2,6-Diaminoheptanedioate <=> ADP + Orthophosphate + UDP-N-acetylmuramoyl-L-alanyl-gamma-D-glutamyl-meso-2,6-diaminopimelate (R02788, EC 6.3.2.13). Catalysed by UDP-N-acetylmuramoyl-L-alanyl-D-glutamate--2,6-diaminopimelate ligase: Mfer_0762.
- L-Homoserine <=> L-Aspartate 4-semialdehyde. L-Homoserine + NAD+ <=> L-Aspartate 4-semialdehyde + NADH + H+ (R01773, EC 1.1.1.3). Catalysed by homoserine dehydrogenase: Mfer_0421.
- L-Homoserine <=> L-Aspartate 4-semialdehyde. L-Homoserine + NADP+ <=> L-Aspartate 4-semialdehyde + NADPH + H+ (R01775, EC 1.1.1.3). Catalysed by homoserine dehydrogenase: Mfer_0421.

## Modules complete in this genome
- Lysine biosynthesis, DAP aminotransferase pathway, aspartate => lysine (M00527)
- 2-Oxocarboxylic acid chain extension, 2-oxoglutarate => 2-oxoadipate => 2-oxopimelate => 2-oxosuberate (M00608)
